Organism: Aegilops tauschii
Source: PlantRegMap
Method: promoter scan with the factor's binding motif, no further support

Genes with the motif in their promoter (896):
F775_11563, F775_14532, F775_00509, F775_05387, F775_28245, EPlATAG00000001446, F775_32125, F775_23310, F775_15480, F775_23393, F775_43640, F775_03111, F775_00471, F775_21484, F775_07514, F775_28869, F775_43556, F775_24824, F775_22311, F775_11767, F775_05393, F775_29904, F775_11247, F775_52437, F775_32858,
F775_52361, F775_10125, F775_27066, F775_09261, F775_18077, F775_52630, F775_10266, F775_22088, F775_30177, F775_27850, F775_19342, F775_28694, F775_20969, F775_26452, F775_52291, F775_21560, F775_27109, F775_24534, F775_30863, F775_30862, F775_22604, F775_19155, F775_30596, F775_07568, F775_20579,
F775_03968, F775_11260, F775_12771, F775_22272, F775_02932, F775_44069, F775_19480, F775_32768, F775_29782, F775_05237, F775_25518, F775_02634, F775_32009, F775_21244, F775_16800, F775_08406, F775_00654, F775_27650, F775_30558, F775_42295, F775_28808, F775_08874, F775_19278, F775_26567, F775_11736,
F775_32712, F775_32134, F775_05730, F775_07245, F775_31119, F775_42427, F775_20724, F775_33298, F775_15909, F775_16994, F775_42898, F775_02753, F775_07632, F775_32116, F775_27646, F775_42494, F775_08841, EPlATAG00000002786, F775_29761, F775_28485, F775_31893, F775_28096, F775_00888, F775_00545, F775_04302,
F775_29206, F775_28749, F775_32449, F775_08980, F775_24390, F775_26463, F775_32792, F775_06319, F775_43357, F775_22319, F775_22899, F775_04895, F775_13762, F775_23669, F775_12085, F775_06821, F775_03908, F775_52439, F775_14980, F775_28781, F775_23871, F775_02649, F775_30856, F775_04018, F775_09585,
F775_04139, F775_22963, F775_00079, F775_32836, F775_25719, F775_31276, F775_26111, F775_19874, F775_32173, F775_09409, F775_24342, F775_14095, F775_24582, F775_23068, F775_24357, F775_31725, F775_08398, F775_19060, F775_00213, F775_14491, F775_14843, F775_27197, F775_15764, F775_04662, F775_25878,
F775_23829, F775_14252, F775_02735, F775_27825, F775_23128, F775_19592, F775_16311, F775_32589, EPlATAG00000002998, F775_32223, F775_24431, F775_13936, F775_08231, F775_22993, F775_21787, F775_08137, F775_21559, F775_32757, F775_21783, F775_01789, F775_21792, F775_30793, F775_05894, F775_17003, EPlATAG00000001250,
F775_03540, F775_27020, F775_00560, F775_16884, F775_25967, F775_26965, F775_09092, F775_06138, F775_10038, F775_14029, F775_17692, F775_30619, F775_01788, F775_22986, F775_01642, F775_17947, F775_21841, F775_17697, F775_31391, F775_11732, F775_25737, F775_26420, F775_27141, F775_28300, F775_13721,
F775_23877, EPlATAG00000002507, EPlATAG00000001188, F775_25300, F775_09491, F775_11259, F775_25375, F775_29398, F775_18389, F775_10227, F775_07324, F775_06318, F775_10047, F775_08873, F775_27895, F775_28870, F775_00156, F775_28910, F775_17496, F775_32623, F775_18798, F775_13250, F775_11449, F775_25543, F775_24397,
F775_25483, F775_03336, F775_31174, F775_29036, F775_06788, EPlATAG00000000432, F775_09486, F775_17621, F775_27029, F775_43917, F775_31510, F775_29448, F775_04293, F775_12272, F775_30308, F775_26454, F775_08175, F775_09851, F775_03670, F775_02970, EPlATAG00000002433, F775_14580, F775_06621, F775_52061, F775_30634,
F775_11011, F775_09169, F775_30890, F775_13188, F775_07708, F775_27223, F775_26015, F775_02533, F775_30547, F775_52655, F775_15104, F775_31998, F775_23456, F775_13065, F775_23840, F775_17681, F775_05867, F775_15513, F775_11699, F775_52518, F775_28277, F775_14389, F775_25870, EPlATAG00000000116, F775_17044,
F775_02173, F775_02175, F775_21551, F775_16440, F775_16834, F775_11116, F775_04904, F775_12299, F775_26763, F775_28847, F775_02316, F775_30386, F775_20496, F775_31015, F775_13500, F775_09766, F775_16846, F775_12711, F775_30435, F775_02078, F775_25256, F775_22967, F775_02235, F775_42632, F775_27488,
F775_28619, F775_16845, F775_27775, F775_23336, F775_18031, F775_32453, F775_23095, F775_27103, F775_05975, F775_06246, F775_43580, F775_30294, F775_07024, F775_44037, F775_11047, F775_18709, F775_28945, F775_02817, F775_32881, F775_32245, F775_11782, F775_30671, F775_21827, F775_17493, F775_23079,
F775_28630, F775_03328, F775_14744, F775_06550, F775_24369, EPlATAG00000002566, F775_30380, F775_12964, F775_32315, F775_22646, F775_09493, F775_25007, F775_24838, F775_07555, F775_12357, F775_26265, F775_19379, F775_16444, F775_23066, F775_08681, F775_08480, EPlATAG00000002000, F775_29272, F775_16964, F775_07544,
F775_02107, F775_11182, F775_06285, F775_10792, F775_26751, F775_17690, F775_22985, F775_52274, F775_28199, F775_18247, F775_20329, F775_13871, EPlATAG00000002838, F775_12942, F775_00451, F775_01003, F775_43375, F775_04461, F775_00419, F775_33227, F775_27611, F775_30058, F775_16467, F775_15381, F775_00767,
F775_03612, F775_14498, F775_28685, F775_33234, F775_16886, F775_29560, F775_15244, F775_43523, F775_12589, F775_20673, F775_23090, F775_30033, F775_28051, F775_29300, F775_07962, F775_07066, F775_10958, F775_06682, F775_32735, F775_27769, F775_32445, F775_23836, F775_01140, F775_16867, F775_32349,
F775_12409, F775_32118, F775_23430, F775_32462, F775_33064, F775_20035, F775_01851, F775_22201, F775_08853, F775_03867, F775_15306, F775_04548, F775_24882, F775_09193, F775_29139, F775_43538, F775_10325, F775_25947, F775_27561, F775_00184, F775_06740, F775_21495, F775_30646, F775_43014, F775_16322,
EPlATAG00000002977, F775_24738, F775_07565, F775_29931, F775_43661, F775_13013, F775_22411, F775_04864, F775_21056, F775_08725, F775_19165, F775_52264, F775_31200, F775_30557, F775_20559, F775_12040, F775_07313, F775_12327, F775_17343, F775_19838, F775_10895, F775_26821, F775_09014, F775_27245, F775_25986,
F775_15721, F775_13596, F775_42782, F775_05702, F775_43825, F775_19067, F775_14362, F775_10193, F775_08554, F775_16686, F775_05769, F775_43325, F775_29607, F775_06505, F775_14259, F775_29413, F775_27911, F775_04850, F775_26622, F775_27674, F775_06679, F775_05782, F775_43124, F775_10087, F775_26597,
F775_23188, F775_24794, F775_11494, F775_02020, F775_29410, F775_17816, F775_07243, F775_04475, F775_27480, F775_19740, F775_08148, F775_32006, F775_15804, F775_20001, F775_29172, F775_03998, F775_21019, F775_25899, F775_32834, F775_30105, F775_52197, F775_29180, F775_43066, F775_06635, F775_12157,
F775_42708, F775_31362, EPlATAG00000000407, F775_07945, F775_05786, F775_22897, F775_18378, F775_32805, F775_19004, F775_42521, F775_26202, F775_32350, F775_33139, F775_00580, F775_26472, F775_27629, F775_44005, F775_09523, F775_03781, F775_10367, F775_07964, F775_31243, F775_16910, EPlATAG00000002445, F775_05481,
F775_12244, F775_43318, F775_02097, F775_31812, F775_29874, F775_43001, F775_03652, F775_17373, F775_09174, F775_04842, F775_29484, F775_16511, F775_32781, EPlATAG00000001864, F775_18100, F775_52597, F775_28974, F775_22525, F775_43047, F775_21136, F775_09143, F775_42891, F775_26778, F775_07119, F775_01423,
F775_12180, F775_43304, F775_19084, F775_11383, F775_29396, F775_52131, F775_10122, F775_32130, F775_13781, F775_16201, F775_24816, F775_27640, F775_25994, F775_09227, F775_20638, EPlATAG00000002658, F775_10467, F775_08645, F775_19174, F775_16811, F775_16849, F775_30235, F775_23888, F775_14549, F775_29662,
F775_32670, F775_13012, F775_11741, F775_29506, F775_07636, F775_23019, EPlATAG00000001309, F775_24962, F775_29248, F775_16458, F775_17500, F775_00921, F775_11904, F775_19565, F775_31181, F775_13817, F775_29564, F775_25337, F775_09099, F775_16453, F775_31807, F775_25864, F775_21782, F775_29072, F775_18028,
F775_05821, F775_27563, F775_43029, F775_14716, F775_20006, F775_15245, F775_15226, F775_24302, F775_28044, F775_23751, F775_18154, F775_18418, F775_24798, F775_07637, F775_28552, F775_06150, F775_13879, F775_05650, F775_05415, F775_10452, F775_02700, F775_15424, F775_31716, F775_52185, F775_25233,
F775_28969, F775_03909, EPlATAG00000000238, F775_15802, F775_06031, F775_04976, F775_32907, F775_05873, F775_05814, F775_29503, F775_17791, F775_18192, F775_32696, F775_52623, F775_20396, F775_15840, F775_10628, F775_43650, F775_02257, F775_29804, F775_16647, F775_17609, F775_17680, F775_28172, F775_32937,
F775_00013, F775_05536, F775_31768, F775_23814, F775_20266, F775_04983, F775_52324, F775_26616, F775_14262, F775_20454, F775_28865, F775_30911, F775_02529, F775_13029, F775_21802, F775_32594, F775_15423, F775_28470, F775_10981, F775_19544, F775_09116, F775_23701, F775_25940, F775_08025, F775_06134,
F775_32232, F775_14006, F775_05627, F775_17394, F775_03081, F775_26755, F775_32092, F775_12756, F775_01836, F775_32069, F775_29043, F775_02495, F775_11900, F775_17892, F775_43647, F775_07694, F775_24372, F775_14550, F775_07581, F775_27986, F775_00695, F775_26665, F775_52141, F775_30883, F775_22185,
F775_28578, F775_10939, F775_22828, F775_14091, F775_29783, F775_10529, F775_17220, F775_31622, F775_15544, F775_24996, F775_05081, F775_13857, F775_32128, F775_18005, F775_27217, F775_29520, F775_24637, F775_29482, F775_06999, F775_00014, F775_02701, F775_29629, F775_07658, F775_20694, F775_28978,
EPlATAG00000000960, F775_25877, F775_21489, F775_30181, F775_13669, F775_08735, F775_32357, F775_05563, EPlATAG00000002738, F775_04375, F775_26762, F775_21266, F775_04594, F775_17002, F775_04608, F775_22145, F775_16815, F775_42861, F775_28163, F775_52352, F775_28688, F775_10026, F775_31461, F775_20560, F775_42791,
F775_08801, F775_16339, F775_30569, F775_02949, F775_13214, F775_05676, F775_04554, F775_26598, F775_24910, EPlATAG00000002153, F775_31244, F775_14081, F775_42568, F775_32946, F775_14748, F775_33296, F775_32590, F775_14261, F775_05706, F775_27571, F775_11523, F775_44011, F775_06832, F775_43055, F775_43446,
F775_18590, F775_03282, F775_12068, F775_52066, F775_05600, F775_19605, F775_33013, F775_05653, F775_20719, F775_05355, F775_28076, F775_06300, F775_24236, F775_04823, F775_32214, F775_19134, EPlATAG00000000700, F775_32106, F775_21036, F775_19940, F775_32982, F775_29523, F775_28980, F775_14857, F775_15364,
F775_21493, F775_32055, F775_00233, F775_05292, F775_16797, F775_12171, F775_12249, F775_09292, F775_18980, F775_19461, F775_29493, F775_22560, F775_01087, F775_32172, F775_43686, F775_08469, F775_11805, F775_06432, F775_32400, F775_06882, F775_28907, F775_08256, F775_23457, F775_42883, F775_26871,
F775_17455, F775_26481, F775_16615, F775_32977, F775_16356, F775_24698, F775_30318, F775_26801, F775_11671, F775_24160, F775_05370, F775_25028, F775_13858, F775_18194, F775_05920, F775_28487, F775_15608, F775_22327, F775_29440, F775_28426, F775_02307, F775_28011, F775_06445, F775_26875, F775_27234,
F775_01826, F775_26908, F775_52537, F775_12815, F775_05504, F775_22700, F775_05637, F775_11849, F775_32284, F775_32000, F775_09533, F775_32897, F775_01560, F775_28049, F775_17665, F775_01132, F775_11646, F775_02613, F775_28450, F775_01287, F775_02200, F775_09572, F775_25990, F775_18413, F775_07880,
F775_22359, EPlATAG00000000606, F775_19090, F775_31110, F775_21923, F775_43292, F775_43234, F775_22900, F775_30314, F775_31757, F775_43228, F775_00212, F775_27222, F775_19732, F775_11601, F775_26589, F775_27387, F775_27614, F775_31673, F775_31584, F775_11758

Regulon: F775_28584 targets
